Lipoprotein biosynthesis (diacylglyceryl transfer) in Neisseria iguanae

Class: Protein modification. Proteins placed by automatic annotation (unreviewed entries).

Member: phosphatidylglycerol--prolipoprotein diacylglyceryl transferase (EC 2.5.1.145). Genes: lgt (C7N83_00430, A0A2P7U347)
  L-cysteinyl-[prolipoprotein] + a 1,2-diacyl-sn-glycero-3-phospho-(1'-sn-glycerol) = an S-1,2-diacyl-sn-glyceryl-L-cysteinyl-[prolipoprotein] + sn-glycerol 1-phosphate + H(+) [RHEA:56712]
